Tyrosine metabolism - Caenibius tardaugens
KEGG pathway ntd00350
Organism: Caenibius tardaugens (Prokaryotes > Bacteria > Alphaproteobacteria > Caenibius)
The steps and any description are KEGG's general ones. This genome's genes are matched to them by orthology.
Class: Metabolism > Amino acid metabolism

[Tyrosine degradation, tyrosine => homogentisate (module M00044, partly present)]
1) L-Tyrosine <=> 3-(4-Hydroxyphenyl)pyruvate. L-Tyrosine + 2-Oxoglutarate <=> 3-(4-Hydroxyphenyl)pyruvate + L-Glutamate (R00734, EC 2.6.1.1, 2.6.1.9). Catalysed by aspartate aminotransferase: EGO55_09690; histidinol-phosphate aminotransferase: EGO55_10780.
2) 3-(4-Hydroxyphenyl)pyruvate => Homogentisate. 3-(4-Hydroxyphenyl)pyruvate + Oxygen <=> Homogentisate + CO2 (R02521, EC 1.13.11.27). Catalysed by 4-hydroxyphenylpyruvate dioxygenase: hppD (EGO55_06560).
3) Homogentisate => 4-Maleylacetoacetate. Reaction R02519. No gene is listed for this step.
4) 4-Maleylacetoacetate <=> 4-Fumarylacetoacetate (R03181, EC 5.2.1.2). Catalysed by maleylacetoacetate isomerase: maiA (EGO55_06550).
5) 4-Fumarylacetoacetate => Acetoacetate + Fumarate. Acetoacetate + Fumarate <=> 4-Fumarylacetoacetate + H2O (R01364, EC 3.7.1.2). Catalysed by fumarylacetoacetate (FAA) hydrolase: EGO55_12295.

[Further reactions]
3,4-Dihydroxyphenylacetaldehyde => 3,4-Dihydroxyphenylacetate. 3,4-Dihydroxyphenylacetaldehyde + NAD+ + H2O <=> 3,4-Dihydroxyphenylacetate + NADH + H+ (R03300, EC 1.2.1.39). Catalysed by phenylacetaldehyde dehydrogenase: EGO55_11040, EGO55_15625.
Tyramine => 4-Hydroxyphenylacetaldehyde. Tyramine + H2O + Oxygen <=> 4-Hydroxyphenylacetaldehyde + Ammonia + Hydrogen peroxide (R02382, EC 1.4.3.-). Catalysed by tyramine oxidase subunit A: EGO55_15585; tyramine oxidase subunit B: EGO55_15595.
4-Hydroxyphenylacetaldehyde <=> 4-Hydroxyphenylacetate. 4-Hydroxyphenylacetaldehyde + NAD+ + H2O <=> 4-Hydroxyphenylacetate + NADH + H+ (R02695, EC 1.2.1.39). Catalysed by phenylacetaldehyde dehydrogenase: EGO55_11040, EGO55_15625.
2,4-Dihydroxyhept-2-enedioate => Succinate semialdehyde. Succinate semialdehyde + Pyruvate <=> 2,4-Dihydroxyhept-2-enedioate (R01647, EC 4.1.2.52). Catalysed by 4-hydroxy-2-oxoheptanedioate aldolase: EGO55_06325.
Succinate semialdehyde => Succinate. Succinate semialdehyde + NAD+ + H2O <=> Succinate + NADH + H+ (R00713, EC 1.2.1.16). Catalysed by succinate-semialdehyde dehydrogenase / glutarate-semialdehyde dehydrogenase: EGO55_16035, EGO55_16395.
Succinate semialdehyde => Succinate. Succinate semialdehyde + NADP+ + H2O <=> Succinate + NADPH + H+ (R00714, EC 1.2.1.16, 1.2.1.79). Catalysed by succinate-semialdehyde dehydrogenase / glutarate-semialdehyde dehydrogenase: EGO55_16035, EGO55_16395.
Dopamine => 3,4-Dihydroxyphenylacetaldehyde. Dopamine + H2O + Oxygen <=> 3,4-Dihydroxyphenylacetaldehyde + Ammonia + Hydrogen peroxide (R04300, EC 1.4.3.-). Catalysed by tyramine oxidase subunit A: EGO55_15585; tyramine oxidase subunit B: EGO55_15595.
3,4-Dihydroxyphenylethyleneglycol <=> 3,4-Dihydroxymandelaldehyde. 3,4-Dihydroxyphenylethyleneglycol + NAD+ <=> 3,4-Dihydroxymandelaldehyde + NADH + H+ (R04880, EC 1.1.1.1). Catalysed by S-(hydroxymethyl)glutathione dehydrogenase / alcohol dehydrogenase: EGO55_02325, EGO55_06025, EGO55_10025; alcohol dehydrogenase, propanol-preferring: EGO55_06400.
